One subsystem of EMBL GEMs Nocardia vermiculata NBRC 100427, a genome-scale metabolic model of Nocardia vermiculata NBRC 100427: 3 reactions and 1 gene.
The model file names no subsystems; reactions are grouped by the subsystem or pathway that their identifiers have in BiGG, VMH, KEGG or MetaCyc, so a group may be only a fragment of its pathway.

1. Choline dehydrogenase, EC 1.1.1.1
   Choline + NAD+ => Betaine aldehyde + H+ + NADH  (cytosol)
   Genes: WP_067873172.1

2. G glutamyltransferase, EC 2.3.2.2
   L-Alanine + Reduced glutathione => Cys-Gly + 5 L Glutamyl L alanine  (cytosol)

3. NH4OH dissociation
   H+ + Ammonium hydroxide <=> H2O + Ammonium  (cytosol)

Subsystem: Other Amino Acid Metabolism